anthocyanin biosynthesis

Organism: Zea mays Ky21
Source: MaizeGDB_E2P2_Ky21 E2P2 pathway table (computationally predicted pathway/genome database)

Identifier: PWY-5125
Synonyms: cyanidin 3-O-glucoside biosynthesis
Pathway class: Anthocyanin Biosynthesis
Linked pathways: leucopelargonidin and leucocyanidin biosynthesis; (2R,3S,4S)-leucopelargonidin -> leucopelargonidin and leucocyanidin biosynthesis; (2R,3S,4S)-leucocyanidin -> leucopelargonidin and leucocyanidin biosynthesis
Evidence in the reference record: experimental
References: PMID 11130659, 14561507, 16084717, 15282635, 12828368, 11960739, 11820759, 14552794, 16106293, 11796114, 16494872, 10074715, 11316805, 12240335, 15647808, 15807784, 8819318, 11743081, 3970546, 16464150, 15882656, 12586894, 10938372, 14675436, 11117881, 12789508, 15860424

Summary (from the reference record of this pathway):
General background: Anthocyanins are water-soluble, secondary plant products that constitute a major subgroup (about 15 to 20%) of flavonoids. Almost all vascular plants possess basic anthocyanins such as pelargonidin-3-O-glucoside and cyaniding-3-O-glucoside (this pathway) responsible for the red to magenta coloration of flowers and fruits and delphinidin-3-O-glucoside (anthocyanin biosynthesis (delphinidin 3-O-glucoside)) introducing blue tones to the floral organs of plants [PMID 11130659]. Anthocyanins play important roles as pigments of flowers and fruits in numerous plants across the plant kingdom to attract insects for pollination and act as protectants against UV-B irradiation [PMID 14561507]. They also exhibit anti-oxidant activities and therefore may serve as potential anticancer [PMID 16084717] and anti-arteriosclerosis compounds in human health [PMID 15282635] [PMID 12828368] [PMID 11960739]. Anthocyanines constitute biological active metabolites that also modulate inter-species relationships being intimately connected with the co-existence of plants with, e.g. insects, mammals, and birds [PMID 11820759]. About the pathway: Enzymes: The crucial step in this pathway is the oxidation of leucoanthocyanidins to generate respective cyanidins. Despite of intensive research over the last years (e.g. [PMID 14552794] [PMID 16106293]) this enzymatic step is still not completely understood and requires further study. Anthocyanidin synthase (ANS), a 2-oxoglutarate iron-dependent oxygenase, catalyzes the penultimate step in the biosynthesis of the anthocyanin class of flavonoids [PMID 11796114]. Anthocyanidin synthase catalyzes the in vitro conversion of leucoanthocyanidins to dihydroflavonol and flavonol intermediates (cis- and trans-isoforms) and to a minor degree anthocyanidins. In addition, (+)-catechin was found to be accepted by the ANS forming a 4,4-dimer of the oxidized (+)-catechin [PMID 16494872]. The formation of colored anthocyanidins such as pelargonidin and cyanidin from colorless leucoanthocyanidins (leucopelargonidin, leucocyanidin) was detected by the ANS-catalyzed reaction in the presence of ferrous ion, 2-oxoglutarate and ascorbate, being followed by acidification with HCI [PMID 10074715]. It has been shown that recombinant ANSs from several model plant species, snapdragon, petunia, torenia, and maize, catalyze the formation of anthocyanidins in vitro through a 2-oxoglutarate-dependent oxidation of corresponding leucoanthocyanidins [PMID 11316805]. Assuming that the site of initial oxidation is the same for anthocyanidin and dihydroflavonol formation, evidence is presented for initial oxidation at the C-3 position of the flavonoid C-ring and for two bifurcating steps during catalysis by anthocyanidin synthase [PMID 12240335]. It is assumed that the anthocyanidin synthase proceeds via stereospecific hydroxylation at the C-3 atom of the leucocyanidins which furthermore spontaneously dehydrate and finally form stable isomers, i.e. anthocyanidin pseudobase (3-flaven-2,3-diol). The other enzyme of the pathway, UDPG: flavonoid 3-O-glucosyltransferase (3-UGT) is considered as a final enzyme necessary for producing the earliest stable anthocyanin molecules in plant cells. Glucosylation is one of the most prominent modifications of compounds involved in plant secondary metabolism and often represents final steps within a pathway [PMID 15647808]. Flavonoid 3-O-glucosyltransferases catalyzing red to magenta colored anthocyanins have been identified in many plant genera such as Arabidopsis [PMID 15807784] and Gentiana [PMID 8819318]. Regulation: The flavonoid biosynthetic pathway belongs to one of the most intensely studied areas of plant secondary metabolism [PMID 11743081] and provides probably the best-investigated regulatory system in plants [PMID 15860424]. It has long been suggested that enzymes involved in the phenylpropanoid and flavonoid pathweay form multienzyme complexes that channel substrates towards required metabolic routes and entail a complex regulation [PMID 3970546]. Anthocyanin and proanthocyanin biosynthesis is basically regulated by transcription factors with MYB or helix-loop-helix (HLH) domains and a WD40 protein. Those proteins are able to mutually interact in response to the demand of the plant resulting in the activation of corresponding structural pigmentation genes [PMID 16464150] [PMID 15882656] [PMID 12586894]. Little is known so far what regulates the regulators, but light and plant hormones have been established to be central to the expression of anthocyanin biosynthetic genes [PMID 16464150]. Transport: Anthocyanins are known to be accumulated in vacuoles where the acidic environment finally causes the alteration from colorless to colored pigments. A growing body of evidence specifies that flavonoid synthesis takes place in the cytoplasm indicating that a transport step is involved in the overall biosynthesis scheme [PMID 16464150]. Genes encoding glutathione S-transferases (GST's) linked to the sequestration of anthocyanins into the tonoplast have been found in Petunia (AN9) [PMID 10938372], carnation [PMID 12789508] and Arabidopsis (TT19) [PMID 14675436]. Besides transporters that bind to certain anthocyanins and carry them to the vacuole special intravacuolar bodies, i.e. anthocyanic vacuolar inclusions (AVIs) have been found to be involved in the transport and/or accumulation of anthocyanins. They appear to serve as anthocyanin traps concentrating the pigments (preferentially anthocyanidin 3,5-diglycosides) to a proteinaceous matrix [PMID 11117881].

Reactions in order:
1. a (2R,3S,4S)-leucoanthocyanidin + 2-oxoglutarate + dioxygen + H+ => an anthocyanidin with a 3-hydroxy group + succinate + CO2 + 2 H2O (EC 1.14.11.19; RXN-17677)
   no enzyme is linked to this step in the database
2. UDP-α-D-glucose + an anthocyanidin with a 3-hydroxy group => an anthocyanidin-3-O-β-D-glucoside + UDP + H+ (EC 2.4.1.115; 2.4.1.115-RXN)
   enzyme: anthocyanidin 3-O-glucosyltransferase, encoded by Zm00031ab111860, Zm00031ab204420, Zm00031ab204470, Zm00031ab335530, Zm00031ab346130, Zm00031ab388860

Genes (6): Zm00031ab111860, Zm00031ab204420, Zm00031ab204470, Zm00031ab335530, Zm00031ab346130, Zm00031ab388860
